A KEGG organism pathway
Organism: Herbaspirillum sp. meg3 (Prokaryotes > Bacteria > Betaproteobacteria > Herbaspirillum)
The steps and any description are KEGG's general ones. This genome's genes are matched to them by orthology.

## Reaction sequence 1 (genes listed for only part of it)
Step 1: GTP => Formamidopyrimidine nucleoside triphosphate. GTP + H2O <=> Formamidopyrimidine nucleoside triphosphate (R00428, EC 3.5.4.16). Catalysed by GTP cyclohydrolase IA: hmeg3_00205.
Step 2: Formamidopyrimidine nucleoside triphosphate => 2,5-Diaminopyrimidine nucleoside triphosphate. Formamidopyrimidine nucleoside triphosphate + H2O <=> 2,5-Diaminopyrimidine nucleoside triphosphate + Formate (R05046, EC 3.5.4.16). Catalysed by GTP cyclohydrolase IA: hmeg3_00205.
Step 3: 2,5-Diaminopyrimidine nucleoside triphosphate <=> 2,5-Diamino-6-(5'-triphosphoryl-3',4'-trihydroxy-2'-oxopentyl)-amino-4-oxopyrimidine (R05048, EC 3.5.4.16). Catalysed by GTP cyclohydrolase IA: hmeg3_00205.
Step 4: 2,5-Diamino-6-(5'-triphosphoryl-3',4'-trihydroxy-2'-oxopentyl)-amino-4-oxopyrimidine => 7,8-Dihydroneopterin 3'-triphosphate. 7,8-Dihydroneopterin 3'-triphosphate + H2O <=> 2,5-Diamino-6-(5'-triphosphoryl-3',4'-trihydroxy-2'-oxopentyl)-amino-4-oxopyrimidine (R04639, EC 3.5.4.16). Catalysed by GTP cyclohydrolase IA: hmeg3_00205.
Step 5: 7,8-Dihydroneopterin 3'-triphosphate => Dihydroneopterin phosphate. 7,8-Dihydroneopterin 3'-triphosphate + H2O <=> Dihydroneopterin phosphate + Diphosphate (R04638, EC 3.6.1.67). Catalysed by dihydroneopterin triphosphate diphosphatase: hmeg3_22390.
Step 6: Dihydroneopterin phosphate => 7,8-Dihydroneopterin. Reaction R04621. No gene is listed for this step.
- Alternative to steps 5-6: 7,8-Dihydroneopterin 3'-triphosphate => 7,8-Dihydroneopterin. 7,8-Dihydroneopterin 3'-triphosphate + 3 H2O <=> 7,8-Dihydroneopterin + 3 Orthophosphate (R04620, EC 3.1.3.1). Catalysed by alkaline phosphatase D: hmeg3_20560.
Step 7: 7,8-Dihydroneopterin => 6-(Hydroxymethyl)-7,8-dihydropterin. 7,8-Dihydroneopterin <=> Glycolaldehyde + 6-(Hydroxymethyl)-7,8-dihydropterin (R03504, EC 4.1.2.25). Catalysed by 7,8-dihydroneopterin aldolase/epimerase/oxygenase: hmeg3_02000.
Step 8: 6-(Hydroxymethyl)-7,8-dihydropterin => 6-Hydroxymethyl-7,8-dihydropterin diphosphate. ATP + 6-(Hydroxymethyl)-7,8-dihydropterin <=> AMP + 6-Hydroxymethyl-7,8-dihydropterin diphosphate (R03503, EC 2.7.6.3). Catalysed by 2-amino-4-hydroxy-6-hydroxymethyldihydropteridine diphosphokinase: folK (hmeg3_20300).
Step 9: From the product of step 7: 6-(Hydroxymethyl)-7,8-dihydropterin => Dihydropteroate. 6-(Hydroxymethyl)-7,8-dihydropterin + 4-Aminobenzoate <=> Dihydropteroate + H2O (R03066, EC 2.5.1.15). Catalysed by dihydropteroate synthase: folP (hmeg3_06550).
Step 10: From the product of step 8: 6-Hydroxymethyl-7,8-dihydropterin diphosphate => Dihydropteroate. 6-Hydroxymethyl-7,8-dihydropterin diphosphate + 4-Aminobenzoate <=> Diphosphate + Dihydropteroate (R03067, EC 2.5.1.15). Catalysed by dihydropteroate synthase: folP.
Step 11: Dihydropteroate => Dihydrofolate. ATP + Dihydropteroate + L-Glutamate <=> ADP + Orthophosphate + Dihydrofolate (R02237, EC 6.3.2.12, 6.3.2.17). Catalysed by dihydrofolate synthase / folylpolyglutamate synthase: hmeg3_17200.
Step 12: Dihydrofolate <=> Tetrahydrofolate. Tetrahydrofolate + NAD+ <=> Dihydrofolate + NADH + H+ (R00936, EC 1.5.1.3). Catalysed by dihydrofolate reductase: hmeg3_17730. Alternatively: Tetrahydrofolate + NADP+ <=> Dihydrofolate + NADPH + H+ (R00939, EC 1.5.1.3). Catalysed by dihydrofolate reductase: hmeg3_17730.

## Reaction sequence 2
Step 1: GTP => Formamidopyrimidine nucleoside triphosphate. Reaction R00428 (hmeg3_00205), as in step 1 of reaction sequence 1.
Step 2: Formamidopyrimidine nucleoside triphosphate => 2,5-Diaminopyrimidine nucleoside triphosphate. Reaction R05046 (hmeg3_00205), as in step 2 of reaction sequence 1.
Step 3: 2,5-Diaminopyrimidine nucleoside triphosphate => 2,5-Diamino-6-(5'-triphosphoryl-3',4'-trihydroxy-2'-oxopentyl)-amino-4-oxopyrimidine. Reaction R05048 (hmeg3_00205), as in step 3 of reaction sequence 1.
Step 4: 2,5-Diamino-6-(5'-triphosphoryl-3',4'-trihydroxy-2'-oxopentyl)-amino-4-oxopyrimidine => 7,8-Dihydroneopterin 3'-triphosphate. Reaction R04639 (hmeg3_00205), as in step 4 of reaction sequence 1.
Step 5: 7,8-Dihydroneopterin 3'-triphosphate => 6-Carboxy-5,6,7,8-tetrahydropterin. 7,8-Dihydroneopterin 3'-triphosphate + H2O <=> 6-Carboxy-5,6,7,8-tetrahydropterin + Acetaldehyde + Triphosphate (R09959, EC 4.1.2.50). Catalysed by 6-pyruvoyltetrahydropterin/6-carboxytetrahydropterin synthase: queD (hmeg3_10120).
Step 6: 6-Carboxy-5,6,7,8-tetrahydropterin => 7-Carboxy-7-carbaguanine. 6-Carboxy-5,6,7,8-tetrahydropterin <=> 7-Carboxy-7-carbaguanine + Ammonia (R10002, EC 4.3.99.3). Catalysed by 7-carboxy-7-deazaguanine synthase: queE (hmeg3_10115).
Step 7: 7-Carboxy-7-carbaguanine => 7-Cyano-7-carbaguanine. 2 ATP + Ammonia + 7-Carboxy-7-carbaguanine <=> 2 AMP + 2 Diphosphate + 7-Cyano-7-carbaguanine (R09978, EC 6.3.4.20). Catalysed by 7-cyano-7-deazaguanine synthase: queC (hmeg3_03210).
Step 8: 7-Cyano-7-carbaguanine => 7-Aminomethyl-7-carbaguanine. 7-Aminomethyl-7-carbaguanine + 2 NADP+ <=> 7-Cyano-7-carbaguanine + 2 NADPH + 2 H+ (R07605, EC 1.7.1.13). Catalysed by 7-cyano-7-deazaguanine reductase: hmeg3_04355.

## Reaction sequence 3
Step 1: GTP => (8S)-3',8-Cyclo-7,8-dihydroguanosine 5'-triphosphate. GTP + S-Adenosyl-L-methionine + Reduced acceptor <=> (8S)-3',8-Cyclo-7,8-dihydroguanosine 5'-triphosphate + 5'-Deoxyadenosine + L-Methionine + Acceptor (R09394, EC 4.1.99.22). Catalysed by GTP 3',8-cyclase: moaA (hmeg3_02285), moaA (hmeg3_09090).
Step 2: (8S)-3',8-Cyclo-7,8-dihydroguanosine 5'-triphosphate => Precursor Z. (8S)-3',8-Cyclo-7,8-dihydroguanosine 5'-triphosphate + H2O <=> Precursor Z + Diphosphate (R11372, EC 4.6.1.17). Catalysed by cyclic pyranopterin monophosphate synthase: moaC (hmeg3_20130).
Step 3: Precursor Z => Molybdopterin. Precursor Z + 2 Thiocarboxy-[sulfur-carrier protein] <=> Molybdopterin + 2 Sulfur-carrier protein (R09395, EC 2.8.1.12). Catalysed by molybdopterin synthase catalytic subunit: hmeg3_13425.
Step 4: Molybdopterin => Adenylated molybdopterin. ATP + Molybdopterin <=> Diphosphate + Adenylated molybdopterin (R09726, EC 2.7.7.75). Catalysed by molybdopterin adenylyltransferase: hmeg3_07220.
Step 5: Adenylated molybdopterin => Molybdoenzyme molybdenum cofactor. Adenylated molybdopterin + Molybdate <=> Molybdoenzyme molybdenum cofactor + AMP + H2O (R09735, EC 2.10.1.1). Catalysed by molybdopterin molybdotransferase: hmeg3_09080, hmeg3_13450.

## Further reactions
- GTP => 2,5-Diamino-6-(5-phospho-D-ribosylamino)pyrimidin-4(3H)-one. GTP + 4 H2O <=> Formate + 2,5-Diamino-6-(5-phospho-D-ribosylamino)pyrimidin-4(3H)-one + 2 Orthophosphate (R00425, EC 3.5.4.25). Catalysed by GTP cyclohydrolase II: ribA (hmeg3_23310); 3,4-dihydroxy 2-butanone 4-phosphate synthase / GTP cyclohydrolase II: ribB (hmeg3_05615).
- 7,8-Dihydroneopterin 3'-triphosphate => 6-Pyruvoyltetrahydropterin. 7,8-Dihydroneopterin 3'-triphosphate <=> 6-Pyruvoyltetrahydropterin + Triphosphate (R04286, EC 4.2.3.12). Catalysed by 6-pyruvoyltetrahydropterin/6-carboxytetrahydropterin synthase: queD.
- 7,8-Dihydroneopterin => 7,8-Dihydroxanthopterin. 7,8-Dihydroneopterin + Oxygen <=> 7,8-Dihydroxanthopterin + Formate + Glycolaldehyde (R11037, EC 1.13.11.81). Catalysed by 7,8-dihydroneopterin aldolase/epimerase/oxygenase: hmeg3_02000.
- 7,8-Dihydroneopterin <=> 7,8-Dihydromonapterin (R11073, EC 5.1.99.8). Catalysed by 7,8-dihydroneopterin aldolase/epimerase/oxygenase: hmeg3_02000.
- Dihydrofolate <=> Folate. Dihydrofolate + NAD+ <=> Folate + NADH + H+ (R02235, EC 1.5.1.3). Catalysed by dihydrofolate reductase: hmeg3_17730.
- Folate => Tetrahydrofolate. Tetrahydrofolate + 2 NAD+ <=> Folate + 2 NADH + 2 H+ (R00937, EC 1.5.1.3). Catalysed by dihydrofolate reductase: hmeg3_17730.
- Tetrahydrofolate <=> THF-L-glutamate. ATP + Tetrahydrofolate + L-Glutamate <=> ADP + Orthophosphate + THF-L-glutamate (R00942, EC 6.3.2.17). Catalysed by dihydrofolate synthase / folylpolyglutamate synthase: hmeg3_17200.
- Folate => Tetrahydrofolate. Tetrahydrofolate + 2 NADP+ <=> Folate + 2 NADPH + 2 H+ (R00940, EC 1.5.1.3). Catalysed by dihydrofolate reductase: hmeg3_17730.
- Dihydrofolate <=> Folate. Dihydrofolate + NADP+ <=> Folate + NADPH + H+ (R02236, EC 1.5.1.3). Catalysed by dihydrofolate reductase: hmeg3_17730.
- Tetrahydrobiopterin => 4a-Hydroxytetrahydrobiopterin. L-Phenylalanine + Tetrahydrobiopterin + Oxygen <=> L-Tyrosine + 4a-Hydroxytetrahydrobiopterin (R07211, EC 1.14.16.1). Catalysed by phenylalanine-4-hydroxylase: hmeg3_02925.
- 4a-Hydroxytetrahydrobiopterin => Dihydrobiopterin. 4a-Hydroxytetrahydrobiopterin <=> Dihydrobiopterin + H2O (R04734, EC 4.2.1.96). Catalysed by 4a-hydroxytetrahydrobiopterin dehydratase: hmeg3_06890.
- 7,8-Dihydrobiopterin => Tetrahydrobiopterin. Tetrahydrobiopterin + NADP+ <=> 7,8-Dihydrobiopterin + NADPH + H+ (R11765, EC 1.5.1.3). Catalysed by dihydrofolate reductase: hmeg3_17730.
- Molybdoenzyme molybdenum cofactor => Guanylyl molybdenum cofactor. Molybdoenzyme molybdenum cofactor + GTP <=> Guanylyl molybdenum cofactor + Diphosphate (R11581, EC 2.7.7.77). Catalysed by molybdenum cofactor guanylyltransferase: hmeg3_09085.
- Molybdoenzyme molybdenum cofactor => Cytidylyl molybdenum cofactor. Molybdoenzyme molybdenum cofactor + CTP <=> Cytidylyl molybdenum cofactor + Diphosphate (R11582, EC 2.7.7.76). Catalysed by molybdenum cofactor cytidylyltransferase: hmeg3_12640.
- Chorismate => 4-Amino-4-deoxychorismate. Chorismate + L-Glutamine <=> 4-Amino-4-deoxychorismate + L-Glutamate (R01716, EC 2.6.1.85). Catalysed by para-aminobenzoate synthetase / 4-amino-4-deoxychorismate lyase: pabB (hmeg3_15945).
- 4-Amino-4-deoxychorismate => 4-Aminobenzoate. 4-Amino-4-deoxychorismate <=> 4-Aminobenzoate + Pyruvate (R05553, EC 4.1.3.38). Catalysed by para-aminobenzoate synthetase / 4-amino-4-deoxychorismate lyase: pabB.
- THF-polyglutamate <=> THF-polyglutamate. ATP + THF-polyglutamate(n) + L-Glutamate <=> ADP + Orthophosphate + THF-polyglutamate(n+1) (R04241, EC 6.3.2.17). Catalysed by dihydrofolate synthase / folylpolyglutamate synthase: hmeg3_17200.

This pathway is Folate biosynthesis - Herbaspirillum sp. meg3.
KEGG pathway hee00790
Class: Metabolism > Metabolism of cofactors and vitamins

## Modules complete in this genome
- Tetrahydrofolate biosynthesis, GTP => THF (M00126)
- Molybdenum cofactor biosynthesis, GTP => molybdenum cofactor (M00880)
- PreQ1 biosynthesis, GTP => 7-Aminomethyl-7-deazaguanine (M00988)
